A KEGG organism pathway
Organism: Riemerella columbina (Prokaryotes > Bacteria > Bacteroidota > Riemerella)
Projected from a reference pathway through KEGG orthologs, so not all of it need apply to this organism.

Genes
- recJ (NYR17_02090): single-stranded-DNA-specific exonuclease RecJ [K07462; EC 3.1.-.-]
- NYR17_03985: single-stranded DNA-binding protein [K03111]
- recF (NYR17_07685): DNA replication and repair protein RecF [K03629]
- NYR17_04680: recombination protein O N-terminal domain-containing protein [K03584]
- recR (NYR17_04595): recombination mediator RecR [K06187]
- recA (NYR17_07575): recombinase RecA [K03553]
- polA (NYR17_07400): DNA polymerase I [K02335; EC 2.7.7.7]
- ruvA (NYR17_08120): Holliday junction branch migration protein RuvA [K03550]
- ruvB (NYR17_02955): Holliday junction branch migration DNA helicase RuvB [K03551; EC 5.6.2.4]
- ruvC (NYR17_02265): crossover junction endodeoxyribonuclease RuvC [K01159; EC 3.1.21.10]
- recG (NYR17_03615): ATP-dependent DNA helicase RecG [K03655; EC 5.6.2.4]
- dnaE (NYR17_07190): DNA polymerase III subunit alpha [K02337; EC 2.7.7.7]
- dnaN (NYR17_04435): DNA polymerase III subunit beta [K02338; EC 2.7.7.7]
- dnaX (NYR17_07155): DNA polymerase III subunit gamma/tau [K02343; EC 2.7.7.7]
- holA (NYR17_07265): DNA polymerase III subunit delta [K02340; EC 2.7.7.7]
- NYR17_05060: DNA polymerase III subunit delta' [K02341; EC 2.7.7.7]
- NYR17_00160: 3'-5' exonuclease [K02342; EC 2.7.7.7]
- NYR17_02200: 3'-5' exonuclease [K02342; EC 2.7.7.7]
- priA (NYR17_06580): primosomal protein N' [K04066; EC 5.6.2.4]

The pathway described above: Homologous recombination - Riemerella columbina
KEGG pathway rcl03440
Class: Genetic Information Processing > Replication and repair

Homologous recombination (HR) is essential for the accurate repair of DNA double-strand breaks (DSBs), potentially lethal lesions. HR takes place in the late S-G2 phase of the cell cycle and involves the generation of a single-stranded region of DNA, followed by strand invasion, formation of a Holliday junction, DNA synthesis using the intact strand as a template, branch migration and resolution. It is investigated that RecA/Rad51 family proteins play a central role. The breast cancer susceptibility protein Brca2 and the RecQ helicase BLM (Bloom syndrome mutated) are tumor suppressors that maintain genome integrity, at least in part, through HR.
